Clusters of the STRING functional association network
Organism: Cricetulus griseus

Mixed, incl. tRNA-specific adenosine deaminase activity, and Negative regulation of endoplasmic reticulum calcium ion concentration: Adarb2, I79_001568, Thada, I79_001571, Endov, I79_003652, H671_1g3058, I79_004901, I79_004904, I79_006090, Adarb1, Znfx1, I79_009072, Adat3, I79_010314, Tyw3, Adat1, I79_020595, TRMT5, I79_022255, I79_023155, I79_023724, I79_025374
Mixed, incl. Negative regulation of endoplasmic reticulum calcium ion concentration, and tRNA-4-demethylwyosine synthase activity: I79_001568, Thada, I79_001571, Endov, I79_003652, I79_004901, I79_004904, I79_006090, Adat3, Tyw3, Adat1, I79_020595, TRMT5, I79_023155, I79_025374
tRNA-4-demethylwyosine synthase activity, and SAM-dependent methyltransferase TRM5/TYW2-type: Endov, I79_003652, Tyw3, TRMT5, I79_023155, I79_025374
Retinoic acid early-inducible protein 1, and Negative regulation of endoplasmic reticulum calcium ion concentration: I79_001568, Thada, I79_001571, I79_004901, I79_004904
Nuclear RNA-directed RNA polymerase complex, and C6 deamination of adenosine: Adarb2, Adarb1, Znfx1, I79_009072, I79_010314
Mixed, incl. tRNA (uracil-O(2)-)-methyltransferase, and Mnd1 HTH domain: Trmt44, I79_002038, I79_002039, Tarbp1, Mnd1, Htatsf1, I79_007152, Swt1, I79_007569, Psmc3ip, Apbb3, Atp2a1, Catip, Thumpd1, I79_025509, I79_025692
tRNA (uracil-O(2)-)-methyltransferase, and tRNA 2-O-methyltransferase activity: Trmt44, I79_002038, I79_002039, I79_025509, I79_025692
Mixed, incl. tRNA N2-guanine methylation, and The THUMP domain is named after after thiouridine synthases, methylases and PSUSs PUBMED:11295541. The THUMP domain consists of about 110 amino acid residues. The structure of ThiI reveals that the THUMP has a fold unlike that of previously ...: I79_007152, Swt1, Atp2a1, Catip, Thumpd1
Mixed, incl. Mitochondrial RNA processing, and Exonuclease, RNase T/DNA polymerase III: I79_001730, Elac2, Trnt1, Fastkd5, Wdr89, I79_005550, Supv3l1, Hsd17b10, I79_007104, Spag9, Rexo1, Thg1l, I79_009462, I79_010213, Ptcd2, Exog, Trmt10c, Elac1, Rexo2, Ptprcap, Dnlz, I79_020109, Slc37a4, Rexo5, Slc15a3, Cdpf1, Prorp, Slc37a2, I79_023999, I79_024646, I79_025335
Mixed, incl. Mitochondrial RNA 5-end processing, and Hexose phosphate transmembrane transporter activity: I79_001730, Wdr89, I79_005550, Hsd17b10, I79_007104, I79_010213, Trmt10c, Dnlz, I79_020109, Slc37a4, Slc15a3, Cdpf1, Prorp, Slc37a2, I79_023999, I79_025335
Mixed, incl. Peptidoglycan transmembrane transporter activity, and Hexose phosphate transmembrane transporter activity: I79_001730, I79_007104, Slc15a3, Slc37a2, I79_023999
Mitochondrial RNA 5-end processing: Hsd17b10, I79_010213, Trmt10c, Prorp, I79_025335
Mixed, incl. Exonuclease, RNase T/DNA polymerase III, and tRNA 3-trailer cleavage, endonucleolytic: Elac2, Trnt1, Supv3l1, Spag9, Rexo1, Thg1l, Exog, Elac1, Rexo2, Ptprcap, Rexo5, I79_024646
tRNA 3-trailer cleavage, endonucleolytic, and Stress-induced mitochondrial fusion: Elac2, Trnt1, Thg1l, Exog, Elac1
Mixed, incl. Regulation of beta-cell development, and Homeobox protein SIX1, N-terminal SD domain: I79_000137, Six2, Pdx1, Pax4, Pax6, I79_004195, I79_004859, Ptf1a, Neurog3, Vsx1, Eya2, Lhx1, I79_007350, I79_009248, I79_010330, Foxn4, I79_011183, I79_012324, I79_012727, I79_015239, Foxa2, Hnf4a, Neurod4, Barhl2, Eya4, Klf11, I79_017826, I79_018615, Hnf1b, Mnx1, I79_020506, Six6, I79_022007, Six1, I79_022078, Pax8, Anhx, Ovgp1, Sim1, I79_024779
Regulation of beta-cell development, and CVC domain: I79_000137, Pdx1, Pax4, Pax6, I79_004859, Ptf1a, Neurog3, Vsx1, I79_007350, I79_009248, I79_010330, Foxn4, I79_012324, Foxa2, Hnf4a, Neurod4, Barhl2, Klf11, I79_018615, Hnf1b, Mnx1, I79_020506, Sim1, I79_024779
Regulation of beta-cell development, and Stearic acid binding: I79_000137, Pdx1, Pax4, Pax6, Neurog3, I79_009248, I79_010330, Foxa2, Hnf4a, Neurod4, Klf11, I79_018615, Hnf1b, Mnx1, Sim1, I79_024779
HNF-1, dimerization domain, and Maturity onset diabetes of the young: Pdx1, Pax6, I79_010330, Foxa2, Hnf4a, Hnf1b
Mixed, incl. Maturity onset diabetes of the young, and Detection of glucose: Pax4, Neurog3, Klf11, I79_018615, Mnx1, Sim1, I79_024779
Amacrine cell differentiation, and CVC domain: Ptf1a, Vsx1, I79_007350, Foxn4, Barhl2
Mixed, incl. Homeobox protein SIX1, N-terminal SD domain, and EYA domain: Six2, I79_004195, Eya2, Lhx1, I79_011183, I79_012727, I79_015239, Eya4, I79_017826, Six6, I79_022007, Six1, I79_022078, Pax8, Anhx, Ovgp1
EYA domain, and Homeobox protein SIX1, N-terminal SD domain: Six2, I79_004195, Eya2, I79_011183, I79_012727, I79_022007, Six1
Pronephros development, and Chitinase activity: Lhx1, Six6, I79_022078, Pax8, Ovgp1
Mixed, incl. Positive regulation of mesenchymal stem cell differentiation, and Forebrain neuron fate commitment: I79_000368, I79_000973, Dlx1, Dlx2, Ctdspl, Msx1, I79_002107, Neurog1, Msx2, Cux2, I79_004750, Sox5, I79_005719, CgPICR_006170, I79_006724, Dlx5, Sox8, Runx2, Satb2, Dbx1, Bglap, Neurod6, I79_011918, I79_011919, Sp7, I79_017126, Tbr1, Prrg3, Sox10, Lhx6, I79_024048, I79_024314
Mixed, incl. Positive regulation of mesenchymal stem cell differentiation, and Transcriptional regulation by RUNX2: I79_000368, I79_000973, Msx1, Neurog1, Msx2, I79_004750, Sox5, Dlx5, Sox8, Runx2, Bglap, I79_011918, I79_011919, Sp7, Sox10, I79_024048, I79_024314
Positive regulation of mesenchymal stem cell differentiation: I79_000973, I79_004750, Sox5, I79_011918, I79_011919
Mixed, incl. Positive regulation of mesenchymal cell apoptotic process, and Runx inhibition domain: Msx1, Msx2, Dlx5, Runx2, Bglap, Sp7
Mixed, incl. Forebrain neuron fate commitment, and DNA-binding protein SATB1/SATB2: Dlx1, Dlx2, I79_002107, Cux2, CgPICR_006170, I79_006724, Satb2, Dbx1, I79_017126, Tbr1, Lhx6
Mixed, incl. Positive regulation of amacrine cell differentiation, and GS homeobox 1/2: Dlx1, Dlx2, I79_002107, Dbx1, Tbr1, Lhx6
DNA-binding protein SATB1/SATB2, and Commitment of neuronal cell to specific neuron type in forebrain: Cux2, CgPICR_006170, I79_006724, Satb2, I79_017126
Mixed, incl. T-box transcription factor, and Cerebellar granular layer formation: Foxf1, Eomes, Pax1, Olig3, Sox7, Grid2, Cbln1, Msgn1, Spry2, Chst10, I79_014847, B3gat1, Tbxt, Tbx6, I79_021538, Gbx2
Mixed, incl. Right lung development, and Rhombomere 2 development: Foxf1, Pax1, Olig3, Chst10, B3gat1, Tbxt, Gbx2
Organellar large ribosomal subunit: Mrpl34, Mrpl10, Mrpl4, Mrpl40, Mrpl2, Tp53i13, Mrpl15, Mrpl23, Mrpl41, Mrpl30, Mrpl46, Mrpl49, I79_025957
Mixed, incl. Sox, C-terminal, and Cerebellar granular layer formation: Eomes, Sox7, Grid2, Cbln1, I79_014847, I79_021538
Mixed, incl. Myogenesis, and Regulation of expression of SLITs and ROBOs: Tcf12, I79_000238, I79_001001, Tmem233, Tal1, Lmo2, Isl2, Isl1, Myog, Borcs8, I79_005098, Mef2a, Ascl1, I79_006317, Lmo3, Mef2c, I79_008354, Neurod1, Id1, Tcf3, Mef2d, Gata2, Lhx9, I79_011789, Id3, Gata1, Tcf4, Ldb1, I79_016265, Myf5, Myf6, I79_017350, I79_017383, Lmo1, Lhx3, Ssbp2, Esm1, I79_021133, Alx3, I79_023057, Lmo4
Organellar large ribosomal subunit: Mrpl34, Mrpl40, Mrpl23, Mrpl41, Mrpl30, Mrpl46, I79_025957
Mixed, incl. Regulation of expression of SLITs and ROBOs, and Single-stranded DNA binding protein, SSDP: I79_000238, I79_001001, Tmem233, Tal1, Lmo2, Isl2, Isl1, I79_005098, I79_006317, Lmo3, I79_008354, Gata2, Lhx9, Gata1, Ldb1, I79_017383, Lmo1, Lhx3, Ssbp2, I79_021133, Alx3, I79_023057, Lmo4
Mixed, incl. Single-stranded DNA binding protein, SSDP, and Primitive hemopoiesis: I79_000238, I79_001001, Tal1, Lmo2, Isl1, I79_005098, I79_008354, Gata2, Lhx9, Gata1, Ldb1, Lmo1, Lhx3, Ssbp2, I79_021133, I79_023057, Lmo4
Mixed, incl. Primitive hemopoiesis, and LIM interaction domain: I79_000238, Tal1, Lmo2, I79_008354, Gata2, Gata1, Ldb1, Lmo1, I79_021133, I79_023057, Lmo4
Eosinophil fate commitment, and LIM interaction domain: Tal1, Lmo2, Gata2, Gata1, Ldb1
